Fatty acid synthesis in Rubellimicrobium mesophilum DSM 19309
Subsystem of EMBL GEMs Rubellimicrobium mesophilum DSM 19309, a genome-scale metabolic model of Rubellimicrobium mesophilum DSM 19309. It holds 3 reactions and 2 genes.
The model file names no subsystems; reactions are grouped by the subsystem or pathway that their identifiers have in BiGG, VMH, KEGG or MetaCyc, so a group may be only a fragment of its pathway.

1. B-ketoacyl synthetase (octadecanoate), EC 2.3.1.41
   Acetyl-CoA + 23 H+ + 8 Malonyl-CoA + 16 Nicotinamide adenine dinucleotide phosphate - reduced → 8 CO2 + 9 Coenzyme A + 7 H2O + 16 Nicotinamide adenine dinucleotide phosphate + Octadecanoate (n-C18:0)  (cytosol)
   Genes: WP_037277109.1 and WP_037280741.1

2. B-ketoacyl synthetase (n-C18:1)
   Acetyl-CoA + 22 H+ + 8 Malonyl-CoA + 15 Nicotinamide adenine dinucleotide phosphate - reduced → 8 CO2 + 9 Coenzyme A + 7 H2O + 15 Nicotinamide adenine dinucleotide phosphate + Octadecenoate (n-C18:1)  (cytosol)
   Genes: WP_037277109.1 and WP_037280741.1

3. B-ketoacyl synthetase (n-C16:1)
   Acetyl-CoA + 19 H+ + 7 Malonyl-CoA + 13 Nicotinamide adenine dinucleotide phosphate - reduced → 7 CO2 + 8 Coenzyme A + 6 H2O + Hexadecenoate (n-C16:1) + 13 Nicotinamide adenine dinucleotide phosphate  (cytosol)
   Genes: WP_037277109.1 and WP_037280741.1

Genes: WP_037277109.1, WP_037280741.1